F511_01309 targets (part 2 of 2)
Dorcoceras hygrometricum, PlantRegMap

Method: promoter scan with the factor's binding motif, no further support

Genes with the motif in their promoter, continued:
F511_46733, F511_09213, F511_44669, F511_04050, F511_11904, F511_33236, F511_44479, F511_19257, F511_02345, F511_47269, F511_31044, F511_16040, F511_11749, F511_28050, F511_10806, F511_39560, F511_37461, F511_18497, F511_45789, F511_19313, F511_47527, F511_35484, F511_03426, F511_25118, F511_10994,
F511_47371, F511_06724, F511_18678, F511_33121, F511_28047, F511_04572, F511_32981, F511_16400, F511_27589, F511_16204, F511_20655, F511_08301, F511_32109, F511_27580, F511_00562, F511_02677, F511_11696, F511_30665, F511_10233, F511_44582, F511_24994, F511_27859, F511_45694, F511_44970, F511_32896,
F511_21287, F511_20531, F511_28259, F511_10507, F511_33682, F511_34007, F511_24958, F511_40063, F511_32753, F511_04313, F511_33347, F511_20574, F511_41911, F511_22337, F511_04488, F511_24175, F511_45087, F511_12656, F511_45271, F511_38585, F511_41437, F511_07252, F511_28637, F511_36613, F511_28505,
F511_10856, F511_09375, F511_03602, F511_31105, F511_23491, F511_46724, F511_04285, F511_14235, F511_14373, F511_46048, F511_31891, F511_16702, F511_10162, F511_04438, F511_09566, F511_21445, F511_08817, F511_11897, F511_39657, F511_01288, F511_03807, F511_34785, F511_39705, F511_27675, F511_33412,
F511_25200, F511_28769, F511_42256, F511_06522, F511_32231, F511_17452, F511_43895, F511_34554, F511_19133, F511_43031, F511_47385, F511_22521, F511_32083, F511_05228, F511_15283, F511_47537, F511_32827, F511_08226, F511_07794, F511_04898, F511_34040, F511_08801, F511_38775, F511_20518, F511_02942,
F511_21302, F511_29100, F511_29623, F511_33060, F511_34102, F511_01743, F511_28160, F511_38583, F511_19918, F511_08074, F511_06269, F511_45302, F511_11765, F511_13800, F511_40609, F511_32936, F511_43394, F511_26936, F511_02466, F511_28309, F511_00592, F511_38122, F511_41091, F511_47366, F511_08538,
F511_27893, F511_09403, F511_31139, F511_08494, F511_25865, F511_08122, F511_46106, F511_20543, F511_13227, F511_33727, F511_33781, F511_07516, F511_04430, F511_03053, F511_09904, F511_25938, F511_04418, F511_02357, F511_35028, F511_16298, F511_00693, F511_12421, F511_46684, F511_23023, F511_34661,
F511_13690, F511_33647, F511_40798, F511_16224, F511_16523, F511_39837, F511_13125, F511_33294, F511_39309, F511_06349, F511_40642, F511_20057, F511_38280, F511_23537, F511_24347, F511_03318, F511_26957, F511_16271, F511_36641, F511_09862, F511_42808, F511_44235, F511_35184, F511_08092, F511_34192,
F511_39935, F511_47152, F511_25205, F511_34931, F511_02423, F511_09407, F511_09845, F511_39912, F511_40690, F511_08084, F511_30661, F511_12731, F511_43862, F511_45888, F511_47008, F511_06961, F511_09899, F511_27059, F511_11063, F511_19186, F511_40671, F511_30305, F511_35502, F511_19266, F511_31315,
F511_44207, F511_27044, F511_07302, F511_23035, F511_14777, F511_08095, F511_18437, F511_16208, F511_16543, F511_41212, F511_07493, F511_19774, F511_15273, F511_40725, F511_33291, F511_31074, F511_38487, F511_13124, F511_34476, F511_38860, F511_36104, F511_25202, F511_08539, F511_01143, F511_06416,
F511_20021, F511_16583, F511_34974, F511_32844, F511_33576, F511_13335, F511_45365, F511_22164, F511_45102, F511_09236, F511_44912, F511_06300, F511_47644, F511_35201, F511_18275, F511_36211, F511_04288, F511_21997, F511_36455, F511_46880, F511_02384, F511_45651, F511_30938, F511_19683, F511_24283,
F511_20761, F511_22870, F511_24178, F511_02348, F511_23429, F511_25291, F511_25789, F511_45384, F511_41405, F511_10726, F511_32445, F511_23196, F511_05622, F511_02380, F511_39738, F511_14858, F511_11270, F511_09448, F511_17758, F511_47145, F511_28073, F511_09395, F511_18288, F511_18398, F511_04891,
F511_27424, F511_39479, F511_09392, F511_33244, F511_14526, F511_32885, F511_36077, F511_15555, F511_21110, F511_41876, F511_38087, F511_04417, F511_16553, F511_47183, F511_02013, F511_18431, F511_30566, F511_46125, F511_46247, F511_44929, F511_10436, F511_26389, F511_10012, F511_22080, F511_25340,
F511_08046, F511_09447, F511_18036, F511_38407, F511_31259, F511_44251, F511_18876, F511_15737, F511_38323, F511_28400, F511_23902, F511_44425, F511_31700, F511_23111, F511_32256, F511_46273, F511_41021, F511_45251, F511_04298, F511_20816, F511_08606, F511_38082, F511_08102, F511_35709, F511_11511,
F511_26287, F511_42029, F511_29845, F511_37750, F511_11650, F511_38221, F511_31595, F511_21398, F511_29451, F511_24435, F511_47656, F511_15335, F511_36191, F511_10434, F511_32140, F511_09396, F511_07547, F511_05563, F511_04097, F511_38177, F511_21446, F511_36065, F511_26942, F511_00038, F511_46065,
F511_23545, F511_15548, F511_31079, F511_02398, F511_06640, F511_04152, F511_08089, F511_39670, F511_45726, F511_44139, F511_19825, F511_45463, F511_38558, F511_18219, F511_18554, F511_34786, F511_41221, F511_38982, F511_28636, F511_37923, F511_03111, F511_45575, F511_07495, F511_26377, F511_45008,
F511_46346, F511_35552, F511_17844, F511_39169, F511_01034, F511_30775, F511_03209, F511_04219, F511_06585, F511_08099, F511_08835, F511_13192, F511_45518, F511_46076, F511_32701, F511_06401, F511_15559, F511_31262, F511_02415, F511_17828, F511_41148, F511_32290, F511_13791, F511_28410, F511_40909,
F511_22257, F511_32387, F511_43996, F511_04307, F511_07979, F511_20175, F511_20416, F511_02002, F511_04297, F511_15547, F511_47322, F511_46253, F511_17495, F511_19468, F511_23046, F511_26448, F511_40893, F511_26503, F511_00991, F511_36814, F511_10775, F511_03255, F511_38324, F511_18319, F511_46542,
F511_21299, F511_46833, F511_12965, F511_19914, F511_07416, F511_27384, F511_45566, F511_07826, F511_02075, F511_13988, F511_28743, F511_24275, F511_40215, F511_19611, F511_06099, F511_44949, F511_31420, F511_21316, F511_22712, F511_07058, F511_09463, F511_17096, F511_05234, F511_08128, F511_46408,
F511_45565, F511_17406, F511_02350, F511_22557, F511_13375, F511_08712, F511_28640, F511_09390, F511_36249, F511_05514, F511_01689, F511_08044, F511_08496, F511_46145, F511_36064, F511_47236, F511_00917, F511_46884, F511_47443, F511_12854, F511_10683, F511_18168, F511_42857, F511_05924, F511_12043,
F511_17235, F511_24286, F511_34784, F511_23210, F511_29496, F511_19579, F511_47551, F511_08078, F511_09583, F511_37096, F511_40434, F511_33808, F511_02579, F511_22177, F511_43569, F511_02179, F511_08154, F511_21210, F511_37682, F511_10287, F511_19584, F511_04978, F511_14803, F511_26139, F511_08034,
F511_46470, F511_15167, F511_16131, F511_46661, F511_42623, F511_10353, F511_03989, F511_04294, F511_19131, F511_39297, F511_08020, F511_45282, F511_01814, F511_25192, F511_45724, F511_47283, F511_42028, F511_00866, F511_09374, F511_15577, F511_47699, F511_09723, F511_41903, F511_31850, F511_07451,
F511_01678, F511_45703, F511_10715, F511_18162, F511_02658, F511_04323, F511_37660, F511_09402, F511_45032, F511_46367, F511_07187, F511_31302, F511_06990, F511_06037, F511_08708, F511_29670, F511_41243, F511_27775, F511_47046, F511_22749, F511_09399, F511_45219, F511_39389, F511_44146, F511_29616,
F511_03340, F511_43381, F511_06391, F511_47010, F511_38887, F511_36663, F511_23940, F511_22393, F511_12276, F511_23557, F511_21452, F511_40470, F511_32568, F511_16147, F511_09361, F511_05985, F511_15037, F511_27208, F511_09891, F511_17500, F511_19931, F511_23566, F511_42033, F511_23630, F511_28042,
F511_02386, F511_46842, F511_34022, F511_18201, F511_47718, F511_10397, F511_08258, F511_10064, F511_44187, F511_45332, F511_06807, F511_24276, F511_21670, F511_30238, F511_11645, F511_33180, F511_07729, F511_30879, F511_25019, F511_02360, F511_35963, F511_08076, F511_33789, F511_03919, F511_43909,
F511_27117, F511_03738, F511_08008, F511_16763, F511_13631, F511_46465, F511_45323, F511_47548, F511_11667, F511_04935, F511_20940, F511_46832, F511_08040, F511_45629, F511_23015, F511_42515, F511_14533, F511_20081, F511_15828, F511_02628, F511_10628, F511_30038, F511_16806, F511_22927, F511_31658,
F511_24746, F511_37426, F511_43334, F511_43344, F511_19747, F511_43421, F511_09090, F511_23516, F511_18013, F511_37023, F511_12315, F511_33119, F511_22545, F511_37884, F511_11655, F511_09449, F511_23216, F511_15557, F511_44979, F511_29035, F511_35926, F511_31641, F511_22744, F511_43728, F511_03131,
F511_45707, F511_41836, F511_10574, F511_08493, F511_20892, F511_21886, F511_02373, F511_19576, F511_29853, F511_20045, F511_46057, F511_38574, F511_08082, F511_11113, F511_11456, F511_42836, F511_46802, F511_47396, F511_27801, F511_04737, F511_12610, F511_27912, F511_46934, F511_45626, F511_08489,
F511_02383, F511_17849, F511_05728, F511_13129, F511_15298, F511_18673, F511_38635, F511_30345, F511_20002, F511_24000, F511_05034, F511_15073, F511_29096, F511_29964, F511_28683, F511_47079, F511_13279, F511_47125, F511_25467, F511_07094, F511_45855, F511_04478, F511_46800, F511_14314, F511_45783,
F511_35622, F511_19568, F511_33064, F511_39282, F511_47170, F511_46395, F511_14816, F511_17326, F511_05633, F511_05606, F511_13819, F511_34170, F511_46287, F511_14730, F511_08526, F511_11196, F511_05683, F511_16595, F511_46438, F511_13161, F511_22222, F511_04088, F511_12510, F511_06832, F511_26996,
F511_45462, F511_17565, F511_07928, F511_23799, F511_10148, F511_31782, F511_47021, F511_27946, F511_28646, F511_09519, F511_18863, F511_26111, F511_38682, F511_42555, F511_45630, F511_46440, F511_22467, F511_31150, F511_27027, F511_18405, F511_09846, F511_39754, F511_47665, F511_06606, F511_47047,
F511_43085, F511_02344, F511_05280, F511_29974, F511_41620, F511_15566, F511_35199, F511_34966, F511_06718, F511_04748, F511_38032, F511_08519, F511_23511, F511_40969, F511_07379, F511_20611, F511_28189, F511_42703, F511_12509, F511_07223, F511_06543, F511_02308, F511_26828, F511_25199, F511_26429,
F511_08370, F511_04843, F511_06865, F511_18225, F511_21181, F511_21464, F511_47246, F511_19690, F511_32627, F511_20549, F511_31946, F511_17805, F511_22873, F511_08038, F511_16211, F511_44986, F511_31604, F511_02469, F511_27105, F511_43746, F511_04777, F511_25711, F511_44167, F511_33680, F511_20776,
F511_10606, F511_33962, F511_45347, F511_39834, F511_44351, F511_33293, F511_32645, F511_07825, F511_08516, F511_47080, F511_31020, F511_08528, F511_38434, F511_09360, F511_42962, F511_46294, F511_33371, F511_37982, F511_17527, F511_14078, F511_38698, F511_28227, F511_06434, F511_40413, F511_08048,
F511_42109, F511_30255, F511_42414, F511_47169, F511_45281, F511_37404, F511_37122, F511_45708, F511_39516, F511_25706, F511_45368, F511_08105, F511_38897, F511_45612, F511_17782, F511_25097, F511_16041, F511_16206, F511_44434, F511_09460, F511_27192, F511_06083, F511_09383, F511_44883, F511_21345,
F511_08027, F511_21564, F511_09060, F511_03519, F511_38121, F511_05126, F511_06054, F511_02816, F511_34000, F511_10016, F511_34275, F511_44018, F511_36493, F511_09129, F511_47023, F511_44529, F511_20509, F511_03983, F511_36862, F511_32239, F511_22290, F511_40347, F511_46009, F511_40175, F511_02558,
F511_01163, F511_10139, F511_22076, F511_06617, F511_41839, F511_27369, F511_47462, F511_27131, F511_01157, F511_29598, F511_26427, F511_25165, F511_17482, F511_43915, F511_06981, F511_04061, F511_30847, F511_45992, F511_10488, F511_33364, F511_40318, F511_39595, F511_07024, F511_23010, F511_23572,
F511_01937, F511_17603, F511_34246, F511_03120, F511_09377, F511_16266, F511_45900, F511_15569, F511_32610, F511_15658, F511_33547, F511_05887, F511_15042, F511_09373, F511_29917, F511_11839, F511_21978, F511_13717, F511_23819, F511_06993, F511_43215, F511_08096, F511_45972, F511_34122, F511_46012,
F511_00728, F511_38932, F511_17868, F511_12265, F511_06929, F511_43808, F511_26609, F511_30567, F511_36024, F511_46548, F511_18506, F511_23666, F511_07351, F511_27481, F511_22868, F511_16031, F511_00880, F511_37893, F511_25380, F511_43547, F511_02077, F511_22436, F511_08997, F511_42298, F511_10864,
F511_18473, F511_01461, F511_08512, F511_33649, F511_24717, F511_00164, F511_44989, F511_37172, F511_23336, F511_16850, F511_23268, F511_47090, F511_38580, F511_00673, F511_08161, F511_38402, F511_41887, F511_16087, F511_12761, F511_40357, F511_15415, F511_08296, F511_43242, F511_22354, F511_34097,
F511_21135, F511_39525, F511_19379, F511_20667, F511_14379, F511_08513, F511_31309, F511_02355, F511_08081, F511_01422, F511_32935, F511_46427, F511_25793, F511_06587, F511_16223, F511_26050, F511_39936, F511_17591, F511_36924, F511_46655, F511_42244, F511_45528, F511_37810, F511_22604, F511_41927,
F511_26589, F511_09359, F511_12064, F511_30535, F511_34446, F511_39310, F511_04162, F511_31417, F511_36519, F511_24345, F511_38581, F511_14829, F511_43014, F511_40231, F511_35548, F511_09288, F511_29954, F511_30114, F511_03092, F511_19045, F511_13728, F511_18190, F511_47272, F511_00500, F511_04783,
F511_38707, F511_46339, F511_33794, F511_33695, F511_16984, F511_45246, F511_10130, F511_45667, F511_46393, F511_16217, F511_23925, F511_23047, F511_44889, F511_41351, F511_09351, F511_46827, F511_47542, F511_30436, F511_07064, F511_31621, F511_10206, F511_46925, F511_22471, F511_44977, F511_09901,
F511_46961, F511_26459, F511_02421, F511_11646, F511_47250, F511_45386, F511_05023, F511_34897, F511_34412, F511_28413, F511_44546, F511_46631, F511_42153, F511_43659, F511_12834, F511_16105, F511_45650, F511_43560, F511_41604, F511_43702, F511_14233, F511_17350, F511_16570, F511_22253, F511_32302,
F511_32598, F511_04322, F511_45592, F511_41178, F511_18101, F511_22917, F511_07897, F511_37366, F511_16092, F511_02052, F511_09487, F511_40952, F511_27979, F511_22519, F511_44649, F511_44561, F511_43231, F511_46970, F511_34010, F511_44864, F511_12655, F511_10989, F511_34228, F511_23280, F511_14717,
F511_07651, F511_45962, F511_05407, F511_00662, F511_31447, F511_42114, F511_09382, F511_28806, F511_06308, F511_45456, F511_11155, F511_39570, F511_22984, F511_46607, F511_04329, F511_19582, F511_43767, F511_11722, F511_01658, F511_10398, F511_03217, F511_40187, F511_17756, F511_13830, F511_43395,
F511_29832, F511_25689, F511_05413, F511_08193, F511_38922, F511_38268, F511_45162, F511_37408, F511_20238, F511_45746, F511_23984, F511_46843, F511_35425, F511_12635, F511_16205, F511_12985, F511_34191, F511_00274, F511_33264, F511_46806, F511_08504, F511_03113, F511_45881, F511_12229, F511_09518,
F511_00370, F511_46328, F511_08012, F511_20778, F511_47042, F511_18483, F511_15103, F511_07541, F511_46091, F511_25338, F511_16213, F511_07137, F511_13462, F511_22905, F511_47143, F511_09457, F511_22106, F511_32100, F511_27879, F511_14523, F511_23932, F511_46883, F511_12432, F511_13470, F511_24310,
F511_24797, F511_24333, F511_45953, F511_46525, F511_47070, F511_16726, F511_27839, F511_08041, F511_09304, F511_09368, F511_31532, F511_16201, F511_27286, F511_41383, F511_27776, F511_12161, F511_13073, F511_13028, F511_37801, F511_13815, F511_19399, F511_45018, F511_37207, F511_02370, F511_46494,
F511_36845, F511_31997, F511_27050, F511_25855, F511_02366, F511_45769, F511_46629, F511_19472, F511_02530, F511_45965, F511_15517, F511_40544, F511_27526, F511_46254, F511_12007, F511_30406, F511_15576, F511_36304, F511_02660, F511_19197, F511_02585, F511_01402, F511_28976, F511_08352, F511_32544,
F511_01691, F511_24722, F511_13734, F511_32472, F511_00173, F511_35531, F511_17813, F511_05927, F511_13994, F511_19210, F511_01539, F511_47155, F511_17893, F511_02365, F511_24708, F511_22785, F511_08373, F511_36086, F511_05856, F511_26362, F511_39401, F511_07417, F511_47426, F511_34095, F511_38699,
F511_15117, F511_27725, F511_16656, F511_46480, F511_33437, F511_37438, F511_43607, F511_41950, F511_16258, F511_30124, F511_26044, F511_42674, F511_45144, F511_40281, F511_09453, F511_04713, F511_43976, F511_11644, F511_43453, F511_06600, F511_45176, F511_02379, F511_09408, F511_41564, F511_43904,
F511_25737, F511_25766, F511_28645, F511_25212, F511_05695, F511_13194, F511_16272, F511_30682, F511_15825, F511_14822, F511_40200, F511_29957, F511_45370, F511_02363, F511_33532, F511_29289, F511_04211, F511_27046, F511_43545, F511_20452, F511_47757, F511_30746, F511_45632, F511_04584, F511_45445,
F511_12272, F511_47136, F511_47015, F511_02135, F511_16979, F511_46941, F511_43297, F511_08045, F511_31284, F511_37793, F511_05734, F511_11367, F511_07275, F511_08906, F511_28161, F511_34967, F511_46217, F511_28514, F511_36754, F511_09277, F511_14530, F511_36457, F511_47460, F511_08202, F511_40032,
F511_02618, F511_23594, F511_35684, F511_28043, F511_33055, F511_17835, F511_23061, F511_33651, F511_33231, F511_36948, F511_37853, F511_44059, F511_13983, F511_38469, F511_30439, F511_02347, F511_25193, F511_01101, F511_01978, F511_42558, F511_20151, F511_12415, F511_46150, F511_11899, F511_12011,
F511_28091, F511_03762, F511_09391, F511_37051, F511_16563, F511_46356, F511_47165, F511_10152, F511_14946, F511_13404, F511_10661, F511_06166, F511_29423, F511_27135, F511_10920, F511_12068, F511_06938, F511_07828, F511_44237, F511_09362, F511_16714, F511_23322, F511_20028, F511_45446, F511_15561,
F511_01710, F511_20078, F511_37672, F511_37308, F511_42263, F511_22710, F511_20170, F511_27717, F511_39203, F511_24726, F511_02407, F511_47754, F511_10111, F511_23479, F511_15780, F511_25223, F511_42353, F511_17796, F511_36054, F511_25877, F511_06156, F511_27499, F511_08633, F511_36518, F511_41603,
F511_17468, F511_09461, F511_14329, F511_06029, F511_30224, F511_36874, F511_08529, F511_46005, F511_08109, F511_27093, F511_32315, F511_26485, F511_00882, F511_42395, F511_04063, F511_09012, F511_02140, F511_20506, F511_37027, F511_41966, F511_13960, F511_22330, F511_19264, F511_37240, F511_12752,
F511_28469, F511_46837, F511_46869, F511_47633, F511_14047, F511_10490, F511_43301, F511_20155, F511_30463, F511_02666, F511_04331, F511_16796, F511_33153, F511_07841, F511_19295, F511_11531, F511_40455, F511_05689, F511_33309, F511_19676, F511_38834, F511_34543, F511_26908, F511_02390, F511_17838,
F511_45892, F511_42606, F511_35805, F511_14991, F511_24592, F511_38950, F511_29935, F511_24237, F511_30458, F511_26765, F511_25839, F511_11045, F511_08026, F511_11861, F511_41077, F511_08115, F511_29666, F511_16245, F511_35831, F511_07596, F511_14910, F511_03504, F511_33341, F511_37367, F511_23685,
F511_45508, F511_16348, F511_15573, F511_09400, F511_47078, F511_12239, F511_18007, F511_21068, F511_46421, F511_43926, F511_45303, F511_24281, F511_27228, F511_41051, F511_27128, F511_14881, F511_32788, F511_18714, F511_26509, F511_09421, F511_34904, F511_09953, F511_24228, F511_02396, F511_39348,
F511_03561, F511_38829, F511_47615, F511_46119, F511_35248, F511_44310, F511_12140, F511_28481, F511_02566, F511_28515, F511_11312, F511_43811, F511_17187, F511_24253, F511_35918
